A KEGG organism pathway
Organism: Thioclava litoralis (Prokaryotes > Bacteria > Alphaproteobacteria > Thioclava)
Projected from a reference pathway through KEGG orthologs, so not all of it need apply to this organism.
Only part of this genome's gene assignments is listed here.

Reactions
  gamma-L-Glutamyl-L-cysteine => Glutathione. ATP + gamma-L-Glutamyl-L-cysteine + Glycine <=> ADP + Orthophosphate + Glutathione (R00497, EC 6.3.2.3). Catalysed by glutathione synthase: gshB (RPE78_08635).
  NADPH + Glutathione disulfide => NADP+ + Glutathione. 2 Glutathione + NADP+ <=> Glutathione disulfide + NADPH + H+ (R00115, EC 1.8.1.7). Catalysed by glutathione reductase (NADPH): gorA (RPE78_01805).
  Glutathione => Glutathione disulfide. Hydrogen peroxide + 2 Glutathione <=> Glutathione disulfide + 2 H2O (R00274, EC 1.11.1.9). Catalysed by glutathione peroxidase: RPE78_16920.
  Glutathione => Cys-Gly + L-Glutamate. Glutathione + H2O <=> Cys-Gly + L-Glutamate (R00494, EC 3.4.19.13). Catalysed by gamma-glutamyltranspeptidase / glutathione hydrolase: RPE78_15905.
  Cys-Gly => Glycine + L-Cysteine. Cys-Gly + H2O <=> L-Cysteine + Glycine (R00899, EC 3.4.11.2). Catalysed by aminopeptidase N: pepN (RPE78_01315).
  Glutathione + L-Amino acid => (5-L-Glutamyl)-L-amino acid + Cys-Gly. Glutathione + L-Amino acid <=> Cys-Gly + (5-L-Glutamyl)-L-amino acid (R01262, EC 2.3.2.2). Catalysed by gamma-glutamyltranspeptidase / glutathione hydrolase: RPE78_15905.
  R-S-Glutathione => R-S-Cysteinylglycine + L-Glutamate. R-S-Glutathione + H2O <=> R-S-Cysteinylglycine + L-Glutamate (R03916, EC 2.3.2.2). Catalysed by gamma-glutamyltranspeptidase / glutathione hydrolase: RPE78_15905.
  R-S-Cysteinylglycine => S-Substituted L-cysteine + Glycine. R-S-Cysteinylglycine + H2O <=> S-Substituted L-cysteine + Glycine (R04951, EC 3.4.11.2). Catalysed by aminopeptidase N: pepN.
  NADP+ => NADPH. beta-D-Glucose 6-phosphate + NADP+ <=> D-Glucono-1,5-lactone 6-phosphate + NADPH + H+ (R02736, EC 1.1.1.363, 1.1.1.49). Catalysed by glucose-6-phosphate 1-dehydrogenase: zwf (RPE78_11360).

This pathway is Glutathione metabolism - Thioclava litoralis.
KEGG pathway tlb00480
Class: Metabolism > Metabolism of other amino acids
